Phenylalanine, tyrosine and tryptophan biosynthesis (Aromatic amino acids) in Aspergillus oryzae
Subsystem of panAsp_v2 (panAsp-GEM), a genome-scale metabolic model of Aspergillus oryzae. It holds 54 reactions and 64 genes.

reaction | equation | compartment | EC | gene rule | PMID
Phospho-2-dehydro-3-deoxyheptonate aldolase | D-erythrose 4-phosphate + phosphoenolpyruvate => 2-dehydro-3-deoxy-D-arabino-heptonate 7-phosphate + phosphate | cytoplasm | 2.5.1.54 | AO090005000886;AO090005000086 or AO090001000215;AO090001000214 or AO090023000682 | -
3-dehydroquinate synthase | 2-dehydro-3-deoxy-D-arabino-heptonate 7-phosphate => 3-dehydroquinate + phosphate | cytoplasm | 4.2.3.4 | AO090012000502;AO090012000503 | -
3-dehydroquinate dehydratase | 3-dehydroquinate => 3-dehydroshikimate | cytoplasm | 4.2.1.10 | AO090012000502;AO090012000503 or AO090038000261 | -
3-dehydroquinate synthase | 3-dehydroshikimate + NADPH => shikimate + NADP(+) | cytoplasm | 1.1.1.25 | AO090012000502;AO090012000503 | -
Prephenate dehydrogenase | prephenate + NADP(+) => 3-(4-hydroxyphenyl)pyruvate + CO2 + NADPH | cytoplasm | 1.3.1.13 | AO090011000595 | -
Aspartate transaminase | 3-(4-hydroxyphenyl)pyruvate + L-glutamate <=> 2-oxoglutarate + L-tyrosine | cytoplasm | 2.6.1.1 | AO090120000135 | -
Aromatic-amino-acid transaminase | L-glutamate + keto-phenylpyruvate <=> 2-oxoglutarate + L-phenylalanine | cytoplasm | 2.6.1.57 | AO090102000498;AO090102000499 or AO090026000245 or AO090020000444 | -
Kynurenine aminotransferase | 2-oxoglutarate + L-kynurenine => 4-(2-Aminophenyl)-2,4-dioxobutanoate + L-glutamate | cytoplasm | 2.6.1.7 | AO090003001103 | -
Phenylalanine ammonia-lyase | L-phenylalanine => cinnamate + NH3 | cytoplasm | 4.3.1.5 | AO090005000532 or AO090011000788;AO090026000586 or AO090701000601;AO090701000602;AO090701000603 | -
Phenylalanyl-tRNA synthetase | ATP + L-phenylalanine + transfer RNA => AMP + L-phenylalanyl-tRNA(Phe) + diphosphate | cytoplasm | 6.1.1.20 | AO090009000378 and AO090026000265 and AO090120000226 | -
Tyrosyl-tRNA synthetase | ATP + transfer RNA + L-tyrosine => AMP + L-tyrosyl-tRNA(Tyr) + diphosphate | cytoplasm | 6.1.1.1 | AO090124000024 | -
4-hydroxyphenylpyruvate dioxygenase | 3-(4-hydroxyphenyl)pyruvate + oxygen => CO2 + homogentisate | cytoplasm | 1.13.11.27 | AO090003000208 or AO090103000492 or AO090001000548 or AO090103000429 or AO090038000267;AO090038000266 | -
Homogentisate 1,2-dioxygenase | homogentisate + oxygen => 4-maleylacetoacetate | cytoplasm | 1.13.11.5 | AO090012000156 or AO090003000210 | -
Maleylacetoacetate isomerase | 4-maleylacetoacetate => 4-fumarylacetoacetate | cytoplasm | 5.2.1.2 | AO090003000212 | -
Fumarylacetoacetate hydrolase | 4-fumarylacetoacetate => acetoacetate + fumarate | cytoplasm | 3.7.1.2 | AO090003000211 | -
3-dehydroquinate synthase | ATP + shikimate => ADP + shikimate 3-phosphate | cytoplasm | 2.7.1.71 | AO090012000502;AO090012000503 | -
3-dehydroquinate synthase | phosphoenolpyruvate + shikimate 3-phosphate => 5-O-(1-carboxyvinyl)-3-phosphoshikimate + phosphate | cytoplasm | 2.5.1.19 | AO090012000502;AO090012000503 | -
Chorismate synthase | 5-O-(1-carboxyvinyl)-3-phosphoshikimate => chorismate + phosphate | cytoplasm | 4.2.3.5 | AO090003000081 | -
Anthranilate synthase | chorismate + L-glutamine => anthranilate + L-glutamate + pyruvate | cytoplasm | 4.1.3.27 | AO090003000371 and AO090012000581 and AO090026000117 | -
Anthranilate phosphoribosyltransferase | anthranilate + 5-phospho-alpha-D-ribose 1-diphosphate => N-(5-phospho-D-ribosyl)anthranilate + diphosphate | cytoplasm | 2.4.2.18 | AO090003001011 | -
Phosphoribosylanthranilate isomerase | N-(5-phospho-D-ribosyl)anthranilate => 1-(2-carboxyphenylamino)-1-deoxy-D-ribulose 5-phosphate | cytoplasm | 5.3.1.24 | AO090012000581 | -
Phosphoribosylanthranilate isomerase | 1-(2-carboxyphenylamino)-1-deoxy-D-ribulose 5-phosphate => CO2 + 1-(indol-3-yl)glycerol 3-phosphate | cytoplasm | 4.1.1.48 | AO090012000581 | -
Tryptophan synthetase | 1-(indol-3-yl)glycerol 3-phosphate + L-serine => D-glyceraldehyde 3-phosphate + L-tryptophan | cytoplasm | 4.2.1.20 | AO090026000284;AO090023000874;AO090005001315 and AO090026000284;AO090023000874;AO090005001315 and AO090026000284;AO090023000874;AO090005001315 | -
Tryptophan 2,3-dioxygenase | oxygen + L-tryptophan => L-formylkynurenine | cytoplasm | 1.13.11.11 | AO090020000618 or AO090003001248 | -
Formamidase | L-formylkynurenine => formate + L-kynurenine | cytoplasm | 3.5.1.9 | AO090011000472;AO090011000471 | -
Kynureninase | L-kynurenine => L-alanine + anthranilate | cytoplasm | 3.7.1.3 | AO090011000602 or AO090003001247 | -
Aromatic-L-amino-acid decarboxylase | L-tryptophan => CO2 + tryptamine | cytoplasm | 4.1.1.28 | - | -
Tryptophan-tRNA synthetase | ATP + transfer RNA + L-tryptophan => AMP + diphosphate + L-tryptophanyl-tRNA(Trp) | cytoplasm | 6.1.1.2 | AO090012000400;AO090012000399 | -
Chorismate mutase | chorismate => prephenate | cytoplasm | 5.4.99.5 | AO090120000438 | -
Prephenate dehydrogenase | NAD(+) + prephenate => 3-(4-hydroxyphenyl)pyruvate + CO2 + NADH | cytoplasm | 1.3.1.12 | AO090011000595 | -
Prephenate dehydratase | prephenate => CO2 + keto-phenylpyruvate | cytoplasm | 4.2.1.51 | AO090009000693 | -
Quinate dehydrogenase | NAD(+) + quinate <=> 3-dehydroquinate + NADH | cytoplasm | 1.1.1.24 | AO090038000263 | -
Kynurenine 3-monooxygenase | L-kynurenine + NADPH + oxygen => 3-hydroxykynurenine + NADP(+) | mitochondrion | 1.14.13.9 | AO090005001567 | -
Kynureninase | 3-hydroxykynurenine => L-alanine + 3-hydroxyanthranilate | cytoplasm | 3.7.1.3 | AO090011000602 or AO090003001247 | -
3-Hydroxyanthranilate 3,4-dioxygenase | 3-hydroxyanthranilate + oxygen => 2-amino-3-carboxymuconate semialdehyde | cytoplasm | 1.13.11.6 | AO090023000314 | -
2-amino-3-carboxymuconate-6-semialdehyde decarboxylase | 2-amino-3-carboxymuconate semialdehyde => 2-aminomuconic 6-semialdehyde + CO2 | cytoplasm | 4.1.1.45 | AO090102000067 or AO090005000681;AO090102000065;AO090005000682 or AO090120000370 | -
Aminomuconate-semialdehyde dehydrogenase | 2-aminomuconic 6-semialdehyde + NAD(+) => 2-aminomuconate + NADH | cytoplasm | 1.2.1.32 | - | -
2-Aminomuconate-reductase | 2-aminomuconate + NADPH => 2-oxoadipate + NH3 + NADP(+) | cytoplasm | 1.5.1.- | - | -
2-oxoglutarate dehydrogenase | 2-oxoadipate + CoA => CO2 + glutaryl-CoA | cytoplasm | 1.2.4.2 | AO090003001055 | -
Peroxidase | hydrogen peroxide + L-phenylalanine => CO2 + 2-phenylacetamide | mitochondrion | 1.11.1.7 | AO090010000722;AO090010000723 | -
Acetamidase | 2-phenylacetamide => NH3 + phenylacetate | cytoplasm | 3.5.1.4 | AO090701000039;AO090701000035 or AO090003000129;AO090003000127;AO090003000128 or AO090038000537 or AO090038000171;AO090038000172 | -
Acetamidase | indole-3-acetamide => indole-3-acetate + NH3 | cytoplasm | 3.5.1.4 | AO090701000039;AO090701000035 or AO090003000129;AO090003000127;AO090003000128 or AO090038000537 or AO090038000171;AO090038000172 | -
Diamine transaminase | acetyl-CoA + spermidine => N1-acetylspermidine + CoA | cytoplasm | 2.6.1.29 | AO090012000770 | -
Polyamine oxidase | N1-acetylspermidine + oxygen => 3-aminopropanal + N-acetylputrescine + hydrogen peroxide | cytoplasm | 1.5.3.11 | AO090010000340;AO090010000341;AO090009000545;AO090010000342 | -
Polyamine oxidase | N-acetylputrescine + oxygen => 3-aminopropanal + 4-aminobutanal + hydrogen peroxide | cytoplasm | 1.5.3.11 | AO090010000340;AO090010000341;AO090009000545;AO090010000342 | -
Aryl-alcohol dehydrogenase | NADH + phenylacetaldehyde <=> NAD(+) + 2-phenylethanol | cytoplasm | 1.1.1.90 | AO090138000198;AO090113000193;AO090026000525 | -
Aryl-alcohol dehydrogenase | NADH + phenylacetaldehyde <=> NAD(+) + 2-phenylethanol | mitochondrion | 1.1.1.90 | AO090138000198;AO090113000193;AO090026000525 | -
Formamidase | formamide + H2O => formate + NH3 | cytoplasm | 3.5.1.49 | AO090011000472;AO090011000471 | -
Catalase | 2 hydrogen peroxide => 2 H2O + oxygen | peroxisome | 1.11.1.6 | AO090020000389 or AO090113000153;AO090113000155 or AO090003000380;AO090003000379 or AO090011000540 | -
Catalase | 2 hydrogen peroxide => 2 H2O + oxygen | mitochondrion | 1.11.1.6 | AO090010000722;AO090010000723 or AO090113000153;AO090113000155 | -
Catalase | 2 hydrogen peroxide => 2 H2O + oxygen | cytoplasm | 1.11.1.6 | AO090701000158 or AO090120000068 | -
Catalase | 2 hydrogen peroxide => 2 H2O + oxygen | extracellular | 1.11.1.6 | AO090701000158 or AO090120000068 | -
Glutaryl-CoA dehydrogenase | FAD + glutaryl-CoA => trans-but-2-enoyl-CoA + CO2 + FADH2 | mitochondrion | 1.3.99.7 | AO090020000074;AO090020000073 | -
Tyrosyl-tRNA synthetase | ATP + transfer RNA + L-tyrosine => AMP + L-tyrosyl-tRNA(Tyr) + diphosphate | mitochondrion | 6.1.1.1 | AO090023000727 | -